Virion - Herpesvirus - Nothobranchius furzeri (turquoise killifish)
KEGG pathway nfu03266
Organism: Nothobranchius furzeri (turquoise killifish) (Eukaryotes > Animals > Fishes > other Teleostei)
Genes are placed on KEGG's reference pathway by orthology. The organism may not use every step.
Class: Genetic Information Processing > Information processing in viruses

[Genes]
  itga5 (107390401): integrin alpha-5-like [K06484]
  107385841: integrin alpha-5-like isoform X1 [K06484]
  itgb3a (107378581): integrin beta-3-like [K06493]
  itgb3b (107387874): integrin beta-3-like [K06493]
  ide (107375781): insulin-degrading enzyme isoform X1 [K01408; EC 3.4.24.56]
  107391524: tumor necrosis factor receptor superfamily member 14-like [K05152]
  107391525: tumor necrosis factor receptor superfamily member 5-like isoform X1 [K05152]
  nectin1a (107373249): nectin-1-like [K06081]
  nectin1b (107380172): nectin-1 [K06081]
  si:ch73-22o12.1 (107379501): nectin-2-like isoform X1 [K06531]
  pvrl2l (107394869): poliovirus receptor-like [K06531]
  igf2r (107377842): cation-independent mannose-6-phosphate receptor [K06564]

[Related pathways]
  Herpes simplex virus 1 infection
